Cell cycle organisation > mitosis and meiosis > meiotic recombination > meiotic crossover > class II interference-insensitive crossover pathway > Holliday junction resolvase (GEN1)
Brachypodium distachyon, MapMan bin assignment (PLAZA 5.0)

Identifier: 13.3.5.5.2.3
Parent bin: Cell cycle organisation > mitosis and meiosis > meiotic recombination > meiotic crossover > class II interference-insensitive crossover pathway

Genes assigned to this bin (1):
- LOC100839455 (flap endonuclease GEN-like 1)
